Organism: Physcomitrium patens
Source: MapMan bin assignment (MapMan 3, cosmoss V1.6)

Genes assigned to this bin (15):
Pp1s100_146V6.1, Pp1s11_78V6.2, Pp1s57_97V6.2, Pp1s197_56V6.1, Pp1s75_40V6.2, Pp1s194_183V6.1, Pp1s207_100V6.1, Pp1s11_78V6.1, Pp1s75_40V6.3, Pp1s10_306V6.1, Pp1s57_97V6.1, Pp1s310_49V6.1, Pp1s535_6V6.1, Pp1s23_249V6.1, Pp1s75_40V6.1

MapMan bin: RNA > regulation of transcription > Polycomb Group (PcG)
Identifier: 27.3.65
Parent bin: RNA > regulation of transcription
